Proline degradation in Woeseia oceani XK5

Genome GCF_001677435.1 (Gammaproteobacteria); 2 of 2 orthologous groups present.

- AdhE, Succinate-semialdehyde dehydrogenase (COG1012; EC 1.2.1.16): BA177_RS02065 (WP_068612303.1, 504 aa), BA177_RS04340 (WP_068613365.1, 478 aa), BA177_RS04630 (WP_082989871.1, 488 aa), BA177_RS04740 (WP_269465649.1, 488 aa), BA177_RS05690 (WP_068614019.1, 505 aa), BA177_RS06985 (WP_068614660.1, 503 aa), BA177_RS07070 (WP_068614756.1, 479 aa), BA177_RS07140 (WP_068614779.1, 497 aa), BA177_RS08965 (WP_068615547.1, 506 aa), BA177_RS11425 (WP_068616331.1, 684 aa), BA177_RS15415 (WP_068617655.1, 290 aa), BA177_RS15420 (WP_068617657.1, 490 aa), BA177_RS18895 (WP_082990033.1, 527 aa)
- PutA, Proline dehydrogenase (COG0506; EC 1.5.5.2): BA177_RS10615 (WP_068616085.1, 1048 aa)
